Organism: Salvia bowleyana
Source: MapMan bin assignment (PLAZA 5.0)

Genes assigned to this bin (1):
- SalBow6G1015

MapMan bin: Nucleotide metabolism > purines > catabolism > NSH1-NSH2 nucleoside hydrolase heterodimer > component NSH2
Identifier: 6.1.5.3.2
Parent bin: Nucleotide metabolism > purines > catabolism > NSH1-NSH2 nucleoside hydrolase heterodimer
